Polyketide sugar unit biosynthesis - Crassaminicella thermophila
KEGG pathway crs00523
Organism: Crassaminicella thermophila (Prokaryotes > Bacteria > Clostridia > Crassaminicella)
Projected from a reference pathway through KEGG orthologs, so not all of it need apply to this organism.
Class: Metabolism > Metabolism of terpenoids and polyketides

## dTDP-L-Rha biosynthesis, Glc-1P => dTDP-L-Rha (module M00793, complete in this genome)
(1) D-Glucose 1-phosphate => dTDP-glucose. dTTP + D-Glucose 1-phosphate <=> Diphosphate + dTDP-glucose (R02328, EC 2.7.7.24). Catalysed by glucose-1-phosphate thymidylyltransferase: FQB35_09200.
(2) dTDP-glucose => dTDP-4-oxo-6-deoxy-D-glucose. dTDP-glucose <=> dTDP-4-oxo-6-deoxy-D-glucose + H2O (R06513, EC 4.2.1.46). Catalysed by dTDP-glucose 4,6-dehydratase: rfbB (FQB35_09210).
(3) dTDP-4-oxo-6-deoxy-D-glucose <=> dTDP-4-dehydro-beta-L-rhamnose (R06514, EC 5.1.3.13). Catalysed by dTDP-4-dehydrorhamnose 3,5-epimerase: rfbC (FQB35_09215).
(4) dTDP-4-dehydro-beta-L-rhamnose => dTDP-L-rhamnose. dTDP-L-rhamnose + NADP+ <=> dTDP-4-dehydro-beta-L-rhamnose + NADPH + H+ (R02777, EC 1.1.1.133). Catalysed by dTDP-4-dehydrorhamnose reductase: rfbD (FQB35_09205).

## Modules complete in this genome
dTDP-L-Rha biosynthesis, Glc-1P => dTDP-L-Rha (M00793)
